Organism: Trifolium pratense
Source: MapMan bin assignment (PLAZA 5.0)

Subgroup 1 (2):
TPR.G32603, TPR.G38445

Subgroup 2 (6):
TPR.G18280, TPR.G20117, TPR.G21209, TPR.G30675, TPR.G35282, TPR.G35394

Subgroup 3 (3):
TPR.G10849, TPR.G7056, TPR.G9759

Subgroup 4 (47):
TPR.G36129, TPR.G15982, TPR.G15963, TPR.G30537, TPR.G29045, TPR.G35601, TPR.G32824, TPR.G14243, TPR.G30136, TPR.G13400, TPR.G13403, TPR.G23214, TPR.G14473, TPR.G25640, TPR.G1104, TPR.G6441, TPR.G39045, TPR.G28189, TPR.G13317, TPR.G5604, TPR.G3606, TPR.G8124, TPR.G17411, TPR.G31513, TPR.G34298,
TPR.G36764, TPR.G26181, TPR.G21750, TPR.G12043, TPR.G3610, TPR.G15735, TPR.G10762, TPR.G6457, TPR.G36682, TPR.G13299, TPR.G1502, TPR.G5326, TPR.G12126, TPR.G15968, TPR.G36026, TPR.G6201, TPR.G34601, TPR.G9560, TPR.G24443, TPR.G40178, TPR.G6439, TPR.G5038

Subgroup 5 (110):
TPR.G10761, TPR.G1207, TPR.G12123, TPR.G12300, TPR.G12498, TPR.G1258, TPR.G12592, TPR.G12607, TPR.G12745, TPR.G12766, TPR.G13937, TPR.G14119, TPR.G14342, TPR.G14437, TPR.G155, TPR.G15848, TPR.G15876, TPR.G16132, TPR.G16287, TPR.G16407, TPR.G17257, TPR.G17265, TPR.G17700, TPR.G18001, TPR.G18272,
TPR.G18326, TPR.G18721, TPR.G19229, TPR.G19362, TPR.G19369, TPR.G19512, TPR.G19640, TPR.G19882, TPR.G20109, TPR.G20911, TPR.G21060, TPR.G2304, TPR.G23634, TPR.G24298, TPR.G2506, TPR.G25117, TPR.G25326, TPR.G26455, TPR.G26891, TPR.G27825, TPR.G27966, TPR.G27974, TPR.G28409, TPR.G28827, TPR.G28868,
TPR.G29176, TPR.G29472, TPR.G29606, TPR.G29648, TPR.G3015, TPR.G31698, TPR.G3178, TPR.G31829, TPR.G31970, TPR.G32029, TPR.G32136, TPR.G32878, TPR.G32900, TPR.G33183, TPR.G33199, TPR.G3340, TPR.G33602, TPR.G34686, TPR.G35026, TPR.G3525, TPR.G35820, TPR.G36911, TPR.G37155, TPR.G37322, TPR.G37340,
TPR.G37357, TPR.G37362, TPR.G37382, TPR.G37418, TPR.G37559, TPR.G3771, TPR.G37718, TPR.G37749, TPR.G37818, TPR.G37822, TPR.G37842, TPR.G38120, TPR.G38159, TPR.G400, TPR.G4089, TPR.G4099, TPR.G4399, TPR.G522, TPR.G5329, TPR.G5619, TPR.G6239, TPR.G6343, TPR.G6413, TPR.G6666, TPR.G6678,
TPR.G7395, TPR.G7433, TPR.G7673, TPR.G801, TPR.G8098, TPR.G9266, TPR.G9498, TPR.G9550, TPR.G9623, TPR.G992

Subgroup 6 (10):
TPR.G11575, TPR.G1477, TPR.G15530, TPR.G19774, TPR.G28548, TPR.G39179, TPR.G39343, TPR.G4028, TPR.G4822, TPR.G8258

Subgroup 7 (17):
TPR.G30303, TPR.G29400, TPR.G16821, TPR.G5316, TPR.G5330, TPR.G4696, TPR.G5310, TPR.G17802, TPR.G13357, TPR.G7481, TPR.G18878, TPR.G18791, TPR.G19375, TPR.G31523, TPR.G5333, TPR.G20764, TPR.G23821

Subgroup 8 (1):
TPR.G26632

Subgroup 9 (3):
TPR.G13294, TPR.G18019, TPR.G28656

Subgroup 10 (1):
TPR.G2846

Subgroup 11 (1):
TPR.G7140

MapMan bin: Protein homeostasis > ubiquitin-proteasome system > ubiquitin-fold protein conjugation > ubiquitin conjugation (ubiquitylation) > ubiquitin-ligase E3 activities > RING-domain E3 ligase activities
Identifier: 19.2.2.1.4.3
Parent bin: Protein homeostasis > ubiquitin-proteasome system > ubiquitin-fold protein conjugation > ubiquitin conjugation (ubiquitylation) > ubiquitin-ligase E3 activities
Child terms with annotated genes: Protein homeostasis > ubiquitin-proteasome system > ubiquitin-fold protein conjugation > ubiquitin conjugation (ubiquitylation) > ubiquitin-ligase E3 activities > RING-domain E3 ligase activities > RING-C2-class E3 ligase (2); Protein homeostasis > ubiquitin-proteasome system > ubiquitin-fold protein conjugation > ubiquitin conjugation (ubiquitylation) > ubiquitin-ligase E3 activities > RING-domain E3 ligase activities > E3 ubiquitin ligase (LOG2/LUL) (6); Protein homeostasis > ubiquitin-proteasome system > ubiquitin-fold protein conjugation > ubiquitin conjugation (ubiquitylation) > ubiquitin-ligase E3 activities > RING-domain E3 ligase activities > E3 ubiquitin ligase (BRG) (3); Protein homeostasis > ubiquitin-proteasome system > ubiquitin-fold protein conjugation > ubiquitin conjugation (ubiquitylation) > ubiquitin-ligase E3 activities > RING-domain E3 ligase activities > RING-HC-class E3 ligase (47); Protein homeostasis > ubiquitin-proteasome system > ubiquitin-fold protein conjugation > ubiquitin conjugation (ubiquitylation) > ubiquitin-ligase E3 activities > RING-domain E3 ligase activities > RING-H2-class ligase activities (110); Protein homeostasis > ubiquitin-proteasome system > ubiquitin-fold protein conjugation > ubiquitin conjugation (ubiquitylation) > ubiquitin-ligase E3 activities > RING-domain E3 ligase activities > RING-v-class E3 ligase (10); Protein homeostasis > ubiquitin-proteasome system > ubiquitin-fold protein conjugation > ubiquitin conjugation (ubiquitylation) > ubiquitin-ligase E3 activities > RING-domain E3 ligase activities > E3 ubiquitin ligase (SINA) (17); Protein homeostasis > ubiquitin-proteasome system > ubiquitin-fold protein conjugation > ubiquitin conjugation (ubiquitylation) > ubiquitin-ligase E3 activities > RING-domain E3 ligase activities > E3 ubiquitin ligase (DA2) (1); Protein homeostasis > ubiquitin-proteasome system > ubiquitin-fold protein conjugation > ubiquitin conjugation (ubiquitylation) > ubiquitin-ligase E3 activities > RING-domain E3 ligase activities > E3 ubiquitin ligase (PIR) (3); Protein homeostasis > ubiquitin-proteasome system > ubiquitin-fold protein conjugation > ubiquitin conjugation (ubiquitylation) > ubiquitin-ligase E3 activities > RING-domain E3 ligase activities > E3 ubiquitin ligase (FLY) (1); Protein homeostasis > ubiquitin-proteasome system > ubiquitin-fold protein conjugation > ubiquitin conjugation (ubiquitylation) > ubiquitin-ligase E3 activities > RING-domain E3 ligase activities > E3 ubiquitin ligase (SNIPER) (1)
